Organism: Sodalis ligni. Proteins placed by automatic annotation (unreviewed entries).

Sub-pathway: dimethylallyl diphosphate from (2E)-4-hydroxy-3-methylbutenyl diphosphate
Step 1 of 1: 4-hydroxy-3-methylbut-2-enyl diphosphate reductase (EC 1.17.7.4). Genes: ispH (EZJ58_4735, A0A4R1NKK1)
  isopentenyl diphosphate + 2 oxidized [2Fe-2S]-[ferredoxin] + H2O = (2E)-4-hydroxy-3-methylbut-2-enyl diphosphate + 2 reduced [2Fe-2S]-[ferredoxin] + 2 H(+) [RHEA:24488]
  dimethylallyl diphosphate + 2 oxidized [2Fe-2S]-[ferredoxin] + H2O = (2E)-4-hydroxy-3-methylbut-2-enyl diphosphate + 2 reduced [2Fe-2S]-[ferredoxin] + 2 H(+) [RHEA:24825]

Sub-pathway: dimethylallyl diphosphate from isopentenyl diphosphate
Step 1 of 1: isopentenyl-diphosphate Delta-isomerase (EC 5.3.3.2). Genes: idi (EZJ58_1973, A0A4R1N9F5)
  isopentenyl diphosphate = dimethylallyl diphosphate [RHEA:23284]

Pathway: dimethylallyl diphosphate biosynthesis (isoprenoid biosynthesis) in Sodalis ligni.
